Protein biosynthesis > organelle machinery > peptide deformylation > formylmethionine deformylase (PDF)
Populus trichocarpa, MapMan bin assignment (PLAZA 5.0)

Identifier: 17.7.6.1
Parent bin: Protein biosynthesis > organelle machinery > peptide deformylation

Genes assigned to this bin (2):
- LOC7496836 (peptide deformylase 1B, chloroplastic/mitochondrial)
- LOC7478116 (peptide deformylase 1A, chloroplastic/mitochondrial)
